RNA processing > ribonuclease activities > RNA-dependent RNase P complex > component RPP14/POP5
Hordeum vulgare, MapMan bin assignment (PLAZA 5.0)

Identifier: 16.6.3.5
Parent bin: RNA processing > ribonuclease activities > RNA-dependent RNase P complex

Genes assigned to this bin (3):
- Horvu_MOREX_2H01G394600
- Horvu_MOREX_3H01G622000
- Horvu_MOREX_3H01G622100
